Arginine biosynthesis - Bacillus anthracis H9401
KEGG pathway bax00220
Organism: Bacillus anthracis H9401 (Prokaryotes > Bacteria > Bacilli > Bacillus)
Genes are placed on KEGG's reference pathway by orthology. The organism may not use every step.
Class: Metabolism > Amino acid metabolism

Ornithine biosynthesis, glutamate => ornithine (module M00028, complete in this genome):
Step 1: L-Glutamate => N-Acetyl-L-glutamate. Acetyl-CoA + L-Glutamate <=> CoA + N-Acetyl-L-glutamate (R00259, EC 2.3.1.1). Catalysed by amino-acid N-acetyltransferase: H9401_0793; glutamate N-acetyltransferase / amino-acid N-acetyltransferase: H9401_4153.
Step 2: N-Acetyl-L-glutamate => N-Acetyl-L-glutamate 5-phosphate. ATP + N-Acetyl-L-glutamate <=> ADP + N-Acetyl-L-glutamate 5-phosphate (R02649, EC 2.7.2.8). Catalysed by acetylglutamate kinase: H9401_4152.
Step 3: N-Acetyl-L-glutamate 5-phosphate => N-Acetyl-L-glutamate 5-semialdehyde. N-Acetyl-L-glutamate 5-semialdehyde + Orthophosphate + NADP+ <=> N-Acetyl-L-glutamate 5-phosphate + NADPH + H+ (R03443, EC 1.2.1.38). Catalysed by N-acetyl-gamma-glutamyl-phosphate reductase: H9401_4154.
Step 4: N-Acetyl-L-glutamate 5-semialdehyde => N-Acetylornithine. N-Acetylornithine + 2-Oxoglutarate <=> N-Acetyl-L-glutamate 5-semialdehyde + L-Glutamate (R02283, EC 2.6.1.11). Catalysed by acetylornithine/N-succinyldiaminopimelate aminotransferase: H9401_2889, H9401_4151.
Step 5: N-Acetylornithine => L-Ornithine. N-Acetylornithine + H2O <=> Acetate + L-Ornithine (R00669, EC 3.5.1.16). Catalysed by acetylornithine deacetylase: H9401_2184. Alternatively: N-Acetylornithine + L-Glutamate <=> L-Ornithine + N-Acetyl-L-glutamate (R02282, EC 2.3.1.35). Catalysed by glutamate N-acetyltransferase / amino-acid N-acetyltransferase: H9401_4153.

Arginine biosynthesis, ornithine => arginine (module M00844, complete in this genome):
Step 1: Carbamoyl phosphate + L-Ornithine => L-Citrulline. Carbamoyl phosphate + L-Ornithine <=> Orthophosphate + L-Citrulline (R01398, EC 2.1.3.3). Catalysed by ornithine carbamoyltransferase: H9401_4150.
Step 2: L-Citrulline + L-Aspartate => N-(L-Arginino)succinate. ATP + L-Citrulline + L-Aspartate <=> AMP + Diphosphate + N-(L-Arginino)succinate (R01954, EC 6.3.4.5). Catalysed by argininosuccinate synthase: H9401_4656.
Step 3: N-(L-Arginino)succinate => L-Arginine + Fumarate. N-(L-Arginino)succinate <=> Fumarate + L-Arginine (R01086, EC 4.3.2.1). Catalysed by argininosuccinate lyase: H9401_3427, H9401_4655.

Ornithine-ammonia cycle (module M00978, partly present):
Step 1: Ammonia => L-Glutamine. ATP + L-Glutamate + Ammonia <=> ADP + Orthophosphate + L-Glutamine (R00253, EC 6.3.1.2). Catalysed by glutamine synthetase: H9401_3646.
Step 2: L-Glutamine => Carbamoyl phosphate. 2 ATP + L-Glutamine + HCO3- + H2O <=> 2 ADP + Orthophosphate + L-Glutamate + Carbamoyl phosphate (R00575, EC 6.3.5.5). Catalysed by carbamoyl-phosphate synthase large subunit: H9401_3836; carbamoyl-phosphate synthase small subunit: H9401_3837.
Step 3: Carbamoyl phosphate => L-Citrulline. Reaction R01398 (H9401_4150), as in step 1 of module M00844.
Step 4: L-Citrulline => N-(L-Arginino)succinate. Reaction R01954 (H9401_4656), as in step 2 of module M00844.
Step 5: N-(L-Arginino)succinate => L-Arginine. Reaction R01086 (H9401_3427, H9401_4655), as in step 3 of module M00844.
Step 6: L-Arginine => CO2 + Ammonia. Reaction R13308. No gene is listed for this step.

Further reactions:
* N-Acetyl-L-citrulline => L-Citrulline. N-Acetyl-L-citrulline + H2O <=> Acetate + L-Citrulline (R09107, EC 3.5.1.16). Catalysed by acetylornithine deacetylase: H9401_2184.
* L-Arginine => L-Ornithine + Urea. L-Arginine + H2O <=> L-Ornithine + Urea (R00551, EC 3.5.3.1). Catalysed by arginase: H9401_0147.
* L-Glutamate <=> Ammonia. L-Glutamate + NAD+ + H2O <=> 2-Oxoglutarate + Ammonia + NADH + H+ (R00243, EC 1.4.1.2). Catalysed by glutamate dehydrogenase: H9401_1421.
* L-Arginine <=> L-Citrulline. 2 L-Arginine + 3 Reduced flavodoxin + 4 Oxygen <=> 2 L-Citrulline + 2 Nitric oxide + 3 Oxidized flavodoxin + 4 H2O (R11711, EC 1.14.14.47). Catalysed by nitric-oxide synthase, bacterial: H9401_5438.
* L-Glutamine => Ammonia. L-Glutamine + H2O <=> L-Glutamate + Ammonia (R00256, EC 3.5.1.2, 6.3.5.5). Catalysed by glutaminase: H9401_0471, H9401_3010; carbamoyl-phosphate synthase large subunit: H9401_3836; carbamoyl-phosphate synthase small subunit: H9401_3837; phosphoribosylformylglycinamidine synthase subunit PurQ / glutaminase: H9401_0270.
* 2-Oxoglutarate => L-Glutamate. L-Aspartate + 2-Oxoglutarate <=> Oxaloacetate + L-Glutamate (R00355, EC 2.6.1.1). Catalysed by aspartate aminotransferase: H9401_1475.

Modules complete in this genome:
* Ornithine biosynthesis, glutamate => ornithine (M00028)
* Arginine biosynthesis, ornithine => arginine (M00844)
